Organism: Comamonas testosteroni. Proteins placed by automatic annotation (unreviewed entries).

Sub-pathway: glutathione from L-cysteine and L-glutamate
Step 1 of 2: glutamate--cysteine ligase (EC 6.3.2.2). Genes: gshA (DZC30_16935, A0A373FFQ8), gshA (NCTC10698_03747, A0A8B4S8H2)
  L-cysteine + L-glutamate + ATP = gamma-L-glutamyl-L-cysteine + ADP + phosphate + H(+) [RHEA:13285]
Step 2 of 2: glutathione synthase (EC 6.3.2.3). Genes: gshB (DZC30_21205, A0A373F956), gshB (NCTC10698_00769, A0A8B4RWU1)
  gamma-L-glutamyl-L-cysteine + glycine + ATP = glutathione + ADP + phosphate + H(+) [RHEA:13557]

Pathway: glutathione biosynthesis (sulfur metabolism) in Comamonas testosteroni.
